A KEGG organism pathway
Organism: Pseudomonas taetrolens (Prokaryotes > Bacteria > other Gammaproteobacteria > Pseudomonas)
Genes are placed on KEGG's reference pathway by orthology. The organism may not use every step.

## Interactions and regulation (reference wiring, genes placed by orthology)
  oprD_6/opdB activates beta-Lactam antibiotics.
  beta-Lactam antibiotics inhibits mrcA, mrdA_2/mrdA_1, ftsI_1/ftsI_2 and the complex of cmeB/acrB + ttgA/mexA + tolC1 group (tolC1, arpC, oprM3, oprM_3, mdtP, fusA1).
  beta-Lactam antibiotics indirectly activates ampG.
  ampG indirectly activates nagZ.
  ampC inhibits beta-Lactam antibiotics.

## Genes
  oprD_6 (NCTC10697_02241): outer membrane porin [K18093; EC 3.4.21.-]
  opdB (NCTC10697_02302): putative proline-specific porin OpdB [K18093; EC 3.4.21.-]
  ampG (NCTC10697_01079): protein AmpG [K08218]
  nagZ (NCTC10697_01339): glycoside hydrolase family protein [K01207; EC 3.2.1.52]
  ampC (NCTC10697_01394): beta-lactamase [K01467; EC 3.5.2.6]
  ttgA (NCTC10697_01047): RND family efflux transporter MFP subunit [K03585]
  mexA (NCTC10697_02229): multidrug resistance protein MexA [K03585]
  cmeB (NCTC10697_01046): protein CmeB [K18138]
  acrB (NCTC10697_02228): acriflavine resistance protein B [K18138]
  arpC (NCTC10697_01045): antibiotic efflux pump outer membrane protein ArpC [K18139]
  oprM3 (NCTC10697_01793): outer membrane protein OprM [K18139]
  oprM_3 (NCTC10697_03114): RND efflux system outer membrane lipoprotein NodT [K18139]
  mdtP (NCTC10697_03186): outer membrane efflux protein [K18139]
  fusA1 (NCTC10697_03582): fusaric acid resistance protein FusA [K18139]
  tolC1 (NCTC10697_04102): outer membrane protein TolC [K12340]
  mrcA (NCTC10697_04192): penicillin-binding protein 1a [K05366; EC 2.4.99.28, 3.4.16.4]
  mrdA_2 (NCTC10697_00619): penicillin-binding protein 2 [K05515; EC 3.4.16.4]
  mrdA_1 (NCTC10697_01990): penicillin-binding protein 2 [K05515; EC 3.4.16.4]
  ftsI_1 (NCTC10697_00855): peptidoglycan synthetase FtsI [K03587; EC 3.4.16.4]
  ftsI_2 (NCTC10697_02745): penicillin-binding protein 3A [K03587; EC 3.4.16.4]

The pathway described above: beta-Lactam resistance - Pseudomonas taetrolens
KEGG pathway ptae01501
Class: Human Diseases > Drug resistance: antimicrobial

The beta-lactam antibiotics are the most widely used group of antibiotics, which exert their effect by interfering with the structural crosslinking of peptidoglycans in bacterial cell walls. Over the past decades, a rapid increase in the number of beta-lactam-resistant clinical isolates is observed. Bacterial resistance to beta-lactam antibiotics can be achieved by any of the following strategies: producing inactivating enzymes called beta-lactamases, altering the beta-lactam targets of penicillin-binding proteins (PBPs), reducing transport of beta-lactams into the periplasmic space via changes in porins, and using the mechanisms for exclusion of beta-lactams by way of efflux pumps. Resistance may result from intrinsic properties of organisms, through gene mutations, and through plasmid- and transposon-specified genes.
